PRRG4
Organism: Homo sapiens

Predicted complexes listed under this subunit:
- CYYR1, MAGI1, PRRG4 [hu.MAP3]